MapMan bin: Cell wall organisation > cellulose > cellulose-hemicellulose network assembly > regulatory protein (CTL)
Species: Oryza sativa ssp. indica
Database: MapMan bin assignment (PLAZA 5.0)
Identifier: 21.1.2.1
Parent bin: Cell wall organisation > cellulose > cellulose-hemicellulose network assembly

Genes assigned to this bin (2):
- OsR498G0816484800.01
- OsR498G0917739300.01
